# Biosynthesis of various alkaloids - Pandoraea vervacti
KEGG pathway pve00996
Organism: Pandoraea vervacti (Prokaryotes > Bacteria > Betaproteobacteria > Pandoraea)
Genes are placed on KEGG's reference pathway by orthology. The organism may not use every step.
Class: Metabolism > Biosynthesis of other secondary metabolites

Reactions
- Feruloyl-CoA => 4-Hydroxy-3-methoxyphenyl-beta-hydroxypropanoyl-CoA. Feruloyl-CoA + H2O <=> 4-Hydroxy-3-methoxyphenyl-beta-hydroxypropanoyl-CoA (R05772, EC 4.1.2.61). Catalysed by feruloyl-CoA hydratase/lyase: UC34_05415.
- 4-Hydroxy-3-methoxyphenyl-beta-hydroxypropanoyl-CoA <=> 4-Hydroxy-3-methoxy-benzaldehyde + Acetyl-CoA (R05773, EC 4.1.2.61). Catalysed by feruloyl-CoA hydratase/lyase: UC34_05415.
